A KEGG organism pathway
Organism: Mycolicibacterium madagascariense (Prokaryotes > Bacteria > Actinomycetota > Mycolicibacterium)
Derived from the reference map by orthology, which does not show that the pathway is active here.

Genes
- MMAD_10360: D-alanyl-D-alanine dipeptidase [K08641; EC 3.4.13.22]
- MMAD_33630: hypothetical protein [K01921; EC 6.3.2.4]
- ddl (MMAD_21100): D-alanine--D-alanine ligase [K01921; EC 6.3.2.4]
- alr (MMAD_12480): alanine racemase [K01775; EC 5.1.1.1]
- murF (MMAD_34280): UDP-N-acetylmuramoyl-tripeptide--D-alanyl-D-alanine ligase [K01929; EC 6.3.2.10]
- mraY (MMAD_34270): phospho-N-acetylmuramoyl-pentapeptide-transferase [K01000; EC 2.7.8.13]
- MMAD_33470: hypothetical protein [K02563; EC 2.4.1.227]
- murG (MMAD_34250): UDP-N-acetylglucosamine--N-acetylmuramyl-(pentapeptide) pyrophosphoryl-undecaprenol N-acetylglucosamine transferase [K02563; EC 2.4.1.227]
- MMAD_19270: D-alanyl-D-alanine carboxypeptidase [K07260; EC 3.4.17.14]

The pathway described above: Vancomycin resistance - Mycolicibacterium madagascariense
KEGG pathway mmag01502
Class: Human Diseases > Drug resistance: antimicrobial
